Organism: Burkholderia gladioli BSR3. Proteins placed by automatic annotation (unreviewed entries).

Sub-pathway: D-glyceraldehyde 3-phosphate and glycerone phosphate from D-glucose
Step 2 of 4: glucose-6-phosphate isomerase (EC 5.3.1.9). Genes: pgi (bgla_1g23850, F2LDT7)
  alpha-D-glucose 6-phosphate = beta-D-fructose 6-phosphate [RHEA:11816]
Step 4 of 4: fructose-bisphosphate aldolase (EC 4.1.2.13). Genes: bgla_1g33210 (F2L8Z9)
  beta-D-fructose 1,6-bisphosphate = D-glyceraldehyde 3-phosphate + dihydroxyacetone phosphate [RHEA:14729]

Sub-pathway: D-glyceraldehyde 3-phosphate from glycerone phosphate
Step 1 of 1: triose-phosphate isomerase (EC 5.3.1.1). Genes: tpiA (bgla_1g29310, F2LDY9)
  D-glyceraldehyde 3-phosphate = dihydroxyacetone phosphate [RHEA:18585]

Sub-pathway: pyruvate from D-glyceraldehyde 3-phosphate
Step 2 of 5: phosphoglycerate kinase (EC 2.7.2.3). Genes: pgk (bgla_1g33230, F2L901)
  (2R)-3-phosphoglycerate + ATP = (2R)-3-phospho-glyceroyl phosphate + ADP [RHEA:14801]
Step 3 of 5: phosphoglycerate mutase (2,3-diphosphoglycerate-dependent) (EC 5.4.2.11); phosphoglycerate mutase (2,3-diphosphoglycerate-independent) (EC 5.4.2.12). Genes: gpmA (bgla_1g35480, F2LE34)
  (2R)-2-phosphoglycerate = (2R)-3-phosphoglycerate [RHEA:15901]
Step 4 of 5: phosphopyruvate hydratase (EC 4.2.1.11). Genes: eno (bgla_1g27760, F2LBL6)
  (2R)-2-phosphoglycerate = phosphoenolpyruvate + H2O [RHEA:10164]
Step 5 of 5: pyruvate kinase (EC 2.7.1.40). Genes: bgla_1g33220 (F2L900)
  pyruvate + ATP = phosphoenolpyruvate + ADP + H(+) [RHEA:18157]

Pathway: glycolysis (carbohydrate degradation) in Burkholderia gladioli BSR3.
